Organism: Actinoplanes regularis. Proteins placed by automatic annotation (unreviewed entries).

Sub-pathway: (S)-dihydroorotate from bicarbonate
Step 1 of 3: carbamoyl-phosphate synthase (glutamine-hydrolyzing) (EC 6.3.5.5); glutaminase (EC 3.5.1.2). Genes: carA (SAMN06264365_115102, A0A239ECD6)
  hydrogencarbonate + L-glutamine + 2 ATP + H2O = carbamoyl phosphate + L-glutamate + 2 ADP + phosphate + 2 H(+) [RHEA:18633]
  L-glutamine + H2O = L-glutamate + NH4(+) [RHEA:15889]
Step 1 of 3: carbamoyl-phosphate synthase (glutamine-hydrolyzing) (EC 6.3.5.5); carbamoyl-phosphate synthase (ammonia) (EC 6.3.4.16). Genes: carB (SAMN06264365_115101, A0A239EDQ1)
  hydrogencarbonate + L-glutamine + 2 ATP + H2O = carbamoyl phosphate + L-glutamate + 2 ADP + phosphate + 2 H(+) [RHEA:18633]
  hydrogencarbonate + NH4(+) + 2 ATP = carbamoyl phosphate + 2 ADP + phosphate + 2 H(+) [RHEA:18029]
Step 2 of 3: aspartate carbamoyltransferase (EC 2.1.3.2). Genes: pyrB (SAMN06264365_115104, A0A239EE92)
  carbamoyl phosphate + L-aspartate = N-carbamoyl-L-aspartate + phosphate + H(+) [RHEA:20013]
Step 3 of 3: dihydroorotase (EC 3.5.2.3). Genes: pyrC (SAMN06264365_115103, A0A239ECG4)
  (S)-dihydroorotate + H2O = N-carbamoyl-L-aspartate + H(+) [RHEA:24296]

Sub-pathway: orotate from (S)-dihydroorotate (quinone route)
Step 1 of 1: dihydroorotate dehydrogenase (quinone) (EC 1.3.5.2). Genes: pyrD (SAMN06264365_115100, A0A239EC76)
  (S)-dihydroorotate + a quinone = orotate + a quinol [RHEA:30187]

Sub-pathway: UMP from orotate
Step 1 of 2: orotate phosphoribosyltransferase (EC 2.4.2.10). Genes: pyrE (SAMN06264365_10865, A0A239ASQ7)
  orotidine 5'-phosphate + diphosphate = orotate + 5-phospho-alpha-D-ribose 1-diphosphate [RHEA:10380]
Step 2 of 2: orotidine-5'-phosphate decarboxylase (EC 4.1.1.23). Genes: pyrF (SAMN06264365_11598, A0A239EBP6)
  orotidine 5'-phosphate + H(+) = UMP + CO2 [RHEA:11596]

Pathway: UMP biosynthesis via de novo pathway (pyrimidine metabolism) in Actinoplanes regularis.
